Peptidoglycan recycling in Gymnodinialimonas ceratoperidinii

Class: Cell wall biogenesis. Proteins placed by automatic annotation (unreviewed entries).

Member: anhydro-N-acetylmuramic acid kinase (EC 2.7.1.170). Genes: anmK (KYE46_12655, A0A8F6TU65), anmK (KYE46_04090, A0A8F6TWW6)
  1,6-anhydro-N-acetyl-beta-muramate + ATP + H2O = N-acetyl-D-muramate 6-phosphate + ADP + H(+) [RHEA:24952]
Member: N-acetylmuramic acid 6-phosphate etherase (EC 4.2.1.126). Genes: murQ (KYE46_04120, A0A8F6TYU1)
  N-acetyl-D-muramate 6-phosphate + H2O = N-acetyl-D-glucosamine 6-phosphate + (R)-lactate [RHEA:26410]
